MapMan bin: Protein modification > phosphorylation > TKL protein kinase superfamily > G-Lectin protein kinase families
Species: Oryza sativa Kitaake
Database: MapMan bin assignment (PLAZA 5.0)
Identifier: 18.4.1.24
Parent bin: Protein modification > phosphorylation > TKL protein kinase superfamily
Child terms with annotated genes: Protein modification > phosphorylation > TKL protein kinase superfamily > G-Lectin protein kinase families > protein kinase (SD-1) (47); Protein modification > phosphorylation > TKL protein kinase superfamily > G-Lectin protein kinase families > protein kinase (SD-2) (47)

Protein modification > phosphorylation > TKL protein kinase superfamily > G-Lectin protein kinase families > protein kinase (SD-1) (47):
OsKitaake01g038500, OsKitaake01g351100, OsKitaake01g429400, OsKitaake04g001300, OsKitaake04g001400, OsKitaake04g021300, OsKitaake04g047400, OsKitaake04g089400, OsKitaake04g125301, OsKitaake04g125400, OsKitaake04g125900, OsKitaake04g126300, OsKitaake04g126600, OsKitaake04g126800, OsKitaake04g126900, OsKitaake04g127100, OsKitaake04g190600, OsKitaake04g274500, OsKitaake04g274600, OsKitaake04g274800, OsKitaake04g274900, OsKitaake04g275000, OsKitaake04g275100, OsKitaake04g275200, OsKitaake04g275400,
OsKitaake04g275600, OsKitaake04g275800, OsKitaake04g275901, OsKitaake05g049800, OsKitaake05g050000, OsKitaake05g203600, OsKitaake07g056400, OsKitaake07g182800, OsKitaake07g183000, OsKitaake07g183100, OsKitaake07g184100, OsKitaake08g053900, OsKitaake09g189200, OsKitaake09g189400, OsKitaake09g189500, OsKitaake09g189700, OsKitaake09g189900, OsKitaake09g190000, OsKitaake09g190400, OsKitaake10g063300, OsKitaake11g069600, OsKitaake12g087300

Protein modification > phosphorylation > TKL protein kinase superfamily > G-Lectin protein kinase families > protein kinase (SD-2) (47):
OsKitaake02g100800 OsKitaake05g050000 OsKitaake01g273900 OsKitaake05g049800 OsKitaake04g069300 OsKitaake04g069400 OsKitaake01g274300 OsKitaake01g426400 OsKitaake12g023432 OsKitaake06g046700 OsKitaake04g290800 OsKitaake12g022900 OsKitaake04g021300 OsKitaake01g429400 OsKitaake06g206100 OsKitaake04g290900 OsKitaake06g194100 OsKitaake06g046600 OsKitaake01g415100 OsKitaake04g190600 OsKitaake06g029500 OsKitaake12g157300 OsKitaake06g183500 OsKitaake01g073608 OsKitaake12g023300
OsKitaake04g069000 OsKitaake12g054900 OsKitaake03g406800 OsKitaake12g023000 OsKitaake01g273700 OsKitaake01g273600 OsKitaake11g069600 OsKitaake07g184100 OsKitaake11g019700 OsKitaake04g001400 OsKitaake06g193800 OsKitaake11g019500 OsKitaake06g046500 OsKitaake11g019300 OsKitaake01g274100 OsKitaake01g429600 OsKitaake03g220100 OsKitaake01g274200 OsKitaake06g193600 OsKitaake06g162700 OsKitaake01g273800 OsKitaake04g069200
